Fluorobenzoate degradation - Vibrio campbellii ATCC BAA-1116
KEGG pathway vca00364
Organism: Vibrio campbellii ATCC BAA-1116 (Prokaryotes > Bacteria > other Gammaproteobacteria > Vibrio)
Projected from a reference pathway through KEGG orthologs, so not all of it need apply to this organism.
Class: Metabolism > Xenobiotics biodegradation and metabolism

Reactions
- 5-Fluoromuconolactone => 2-Maleylacetate. 5-Fluoromuconolactone + H2O <=> 2-Maleylacetate + Hydrofluoric acid (R08120, EC 3.1.1.45). Catalysed by carboxymethylenebutenolidase: M892_23660.
- 4-Fluoromuconolactone => 2-Maleylacetate. 4-Fluoromuconolactone + H2O <=> 2-Maleylacetate + Hydrofluoric acid (R08121, EC 3.1.1.45). Catalysed by carboxymethylenebutenolidase: M892_23660.

Compounds on the reference map, across all species
Catechol; 2-Maleylacetate; 2-Chlorobenzoate; 2-Fluorobenzoate; 3-Fluorobenzoate; 4-Chlorobenzoate; 4-Fluorobenzoate; 4-Fluorobenzoyl-CoA; 4-Hydroxybenzoyl-CoA; 3,5-Dibromo-4-hydroxybenzoate; Bromoxynil; 4-Chlorobenzoyl-CoA; 2,4-Dichlorobenzoate; 2,4-Dichlorobenzoyl-CoA; Fluorobenzene; 3,5-Dibromo-4-hydroxybenzamide; 2,6-Dibromophenol; 2,6-Dibromohydroquinone; 2-Bromomaleylacetate; 3-Fluorocatechol; 4-Fluorocatechol; 3-Fluoro-cis,cis-muconate; 2-Fluoro-cis,cis-muconate; 4-Fluoromuconolactone; 5-Fluoromuconolactone; 3-Fluorocyclohexadiene-cis,cis-1,2-diol-1-carboxylate; 5-Fluorocyclohexadiene-cis,cis-1,2-diol-1-carboxylate; 4-Fluorocyclohexadiene-cis,cis-1,2-diol-1-carboxylate; 6-Fluorocyclohexadiene-cis,cis-1,2-diol-1-carboxylate; 2-Fluorocyclohexadiene-cis,cis-1,2-diol-1-carboxylate; 4-Fluorocyclohexadiene-cis,cis-1,2-diol; 1-Fluorocyclohexadiene-cis,cis-1,2-diol

Related pathways
- Benzoate degradation
